EMBL GEMs Anaeromassilibacillus senegalensis mt9: Histidine metabolism
Organism: Anaeromassilibacillus senegalensis mt9
10 reactions and 11 genes.
The model file names no subsystems; reactions are grouped by the subsystem or pathway that their identifiers have in BiGG, VMH, KEGG or MetaCyc, so a group may be only a fragment of its pathway.

1. Phosphoribosylpyrophosphate synthetase, EC 2.7.6.1
   ATP + Alpha-D-Ribose 5-phosphate <=> AMP + H+ + 5-Phospho-alpha-D-ribose 1-diphosphate  (cytosol)
   Genes: WP_050696673.1

2. ATP phosphoribosyltransferase, EC 2.4.2.17
   ATP + 5-Phospho-alpha-D-ribose 1-diphosphate => Diphosphate + 1-(5-Phosphoribosyl)-ATP  (cytosol)
   Genes: WP_050698297.1

3. Phosphoribosyl-ATP pyrophosphatase, EC 3.6.1.31
   H2O + 1-(5-Phosphoribosyl)-ATP => H+ + Diphosphate + 1-(5-Phosphoribosyl)-AMP  (cytosol)
   Genes: WP_050698291.1 or WP_050698292.1

4. Phosphoribosyl-AMP cyclohydrolase, EC 3.5.4.19
   H2O + 1-(5-Phosphoribosyl)-AMP => 1-(5-Phosphoribosyl)-5-[(5-phosphoribosylamino)methylideneamino]imidazole-4-carboxamide  (cytosol)
   Genes: WP_050698292.1

5. 1-(5-phosphoribosyl)-5-[(5-phosphoribosylamino)methylideneamino)imidazole-4-carboxamide isomerase, EC 5.3.1.16
   1-(5-Phosphoribosyl)-5-[(5-phosphoribosylamino)methylideneamino]imidazole-4-carboxamide <=> 5-[(5-phospho-1-deoxyribulos-1-ylamino)methylideneamino]-1-(5-phosphoribosyl)imidazole-4-carboxamide  (cytosol)
   Genes: WP_050698293.1

6. Imidazole-glycerol-3-phosphate synthase, EC 4.1.3.-
   L-Glutamine + 5-[(5-phospho-1-deoxyribulos-1-ylamino)methylideneamino]-1-(5-phosphoribosyl)imidazole-4-carboxamide => 5-Amino-1-(5-Phospho-D-ribosyl)imidazole-4-carboxamide + D-erythro-1-(Imidazol-4-yl)glycerol 3-phosphate + L-Glutamate + H+  (cytosol)
   Genes: WP_050698225.1 or (WP_050698225.1 and WP_050698226.1)

7. Imidazoleglycerol-phosphate dehydratase, EC 4.2.1.19
   D-erythro-1-(Imidazol-4-yl)glycerol 3-phosphate => H2O + 3-(Imidazol-4-yl)-2-oxopropyl phosphate  (cytosol)
   Genes: WP_050698294.1

8. Histidinol-phosphate transaminase, EC 2.6.1.9
   L-Glutamate + 3-(Imidazol-4-yl)-2-oxopropyl phosphate => 2-Oxoglutarate + L-Histidinol phosphate  (cytosol)
   Genes: WP_050698295.1

9. Histidinol-phosphatase, EC 3.1.3.15
   H2O + L-Histidinol phosphate => L-Histidinol + Phosphate  (cytosol)
   Genes: WP_050698294.1 or WP_050698402.1

10. Histidinol dehydrogenase, EC 1.1.1.23
   H2O + L-Histidinol + 2 NAD+ => 3 H+ + L-Histidine + 2 NADH  (cytosol)
   Genes: WP_050698296.1

Genes: WP_050698297.1, WP_050698296.1, WP_050698294.1, WP_050698402.1, WP_050698295.1, WP_050698225.1, WP_050698226.1, WP_050698292.1, WP_050698291.1, WP_050698293.1, WP_050696673.1